Fatty acid elongation in unclassified Olsenella (metagenomic species pangenome msp_1401c)
Subsystem of Gut microbiome atlas model msp_1401c, a genome-scale metabolic model of unclassified Olsenella (metagenomic species pangenome msp_1401c). It holds 6 reactions.
The model file names no subsystems; reactions are grouped by the subsystem or pathway that their identifiers have in BiGG, VMH, KEGG or MetaCyc, so a group may be only a fragment of its pathway.

- CoA + 3-Oxohexanoyl-CoA -> Acetyl-CoA + Butyryl-CoA in the cytosol. Acetyl-CoA:acetyl-CoA C-acetyltransferase (EC 2.3.1.9, 2.3.1.16), no gene assigned.
- CoA + 3-Oxodecanoyl-CoA -> Acetyl-CoA + Octanoyl-CoA in the cytosol. Octanoyl-CoA:acetyl-CoA C-acyltransferase (EC 2.3.1.16), no gene assigned.
- CoA + 3-Oxopalmitoyl-CoA -> Acetyl-CoA + Myristoyl-CoA in the cytosol. myristoyl-CoA:acetylCoA C-myristoyltransferase (EC 2.3.1.16, 2.3.1.155), no gene assigned.
- CoA + 3-Oxododecanoyl-CoA -> Acetyl-CoA + Decanoyl-CoA in the cytosol. Decanoyl-CoA:acetyl-CoA C-acyltransferase (EC 2.3.1.16), no gene assigned.
- CoA + 3-Oxooctanoyl-CoA -> Acetyl-CoA + Hexanoyl-CoA in the cytosol. Hexanoyl-CoA:acetyl-CoA C-acyltransferase (EC 2.3.1.16), no gene assigned.
- CoA + 3-Oxotetradecanoyl-CoA -> Acetyl-CoA + Lauroyl-CoA in the cytosol. Lauroyl-CoA:acetyl-CoA C-acyltransferase (EC 2.3.1.16), no gene assigned.